Triacylglycerol biosynthesis in Pseudoduganella namucuonensis

Class: Glycerolipid metabolism. Proteins placed by automatic annotation (unreviewed entries).

Member: diacylglycerol O-acyltransferase (EC 2.3.1.20). Genes: SAMN05216552_101353 (A0A1I7JVD5), SAMN05216552_103261 (A0A1I7LMB1)
  an acyl-CoA + a 1,2-diacyl-sn-glycerol = a triacyl-sn-glycerol + CoA [RHEA:10868]
